# Carubv10022259m.g targets (part 2 of 3)

Organism: Capsella rubella
Source: PlantRegMap
Method: promoter scan with the factor's binding motif, no further support

Genes with the motif in their promoter, continued:
Carubv10009576m.g Carubv10009577m.g Carubv10009581m.g Carubv10009583m.g Carubv10009585m.g Carubv10009595m.g Carubv10009601m.g Carubv10009603m.g Carubv10009604m.g Carubv10009605m.g Carubv10009608m.g Carubv10009619m.g Carubv10009626m.g Carubv10009628m.g Carubv10009631m.g Carubv10009636m.g Carubv10009639m.g Carubv10009642m.g Carubv10009643m.g Carubv10009646m.g Carubv10009659m.g Carubv10009660m.g Carubv10009678m.g Carubv10009681m.g Carubv10009684m.g
Carubv10009697m.g Carubv10009698m.g Carubv10009702m.g Carubv10009721m.g Carubv10009724m.g Carubv10009750m.g Carubv10009754m.g Carubv10009755m.g Carubv10009758m.g Carubv10009761m.g Carubv10009765m.g Carubv10009768m.g Carubv10009772m.g Carubv10009773m.g Carubv10009774m.g Carubv10009779m.g Carubv10009794m.g Carubv10009798m.g Carubv10009799m.g Carubv10009801m.g Carubv10009803m.g Carubv10009823m.g Carubv10009830m.g Carubv10009831m.g Carubv10009844m.g
Carubv10009858m.g Carubv10009860m.g Carubv10009861m.g Carubv10009871m.g Carubv10009882m.g Carubv10009885m.g Carubv10009896m.g Carubv10009905m.g Carubv10009915m.g Carubv10009927m.g Carubv10009934m.g Carubv10009949m.g Carubv10009953m.g Carubv10009955m.g Carubv10009959m.g Carubv10009967m.g Carubv10009976m.g Carubv10009979m.g Carubv10009981m.g Carubv10009994m.g Carubv10009995m.g Carubv10010001m.g Carubv10010004m.g Carubv10010007m.g Carubv10010011m.g
Carubv10010030m.g Carubv10010041m.g Carubv10010050m.g Carubv10010051m.g Carubv10010057m.g Carubv10010061m.g Carubv10010070m.g Carubv10010073m.g Carubv10010075m.g Carubv10010079m.g Carubv10010084m.g Carubv10010085m.g Carubv10010096m.g Carubv10010099m.g Carubv10010109m.g Carubv10010116m.g Carubv10010117m.g Carubv10010121m.g Carubv10010125m.g Carubv10010130m.g Carubv10010148m.g Carubv10010151m.g Carubv10010163m.g Carubv10010164m.g Carubv10010171m.g
Carubv10010175m.g Carubv10010179m.g Carubv10010195m.g Carubv10010203m.g Carubv10010208m.g Carubv10010219m.g Carubv10010220m.g Carubv10010225m.g Carubv10010230m.g Carubv10010232m.g Carubv10010236m.g Carubv10010238m.g Carubv10010239m.g Carubv10010253m.g Carubv10010254m.g Carubv10010259m.g Carubv10010262m.g Carubv10010263m.g Carubv10010265m.g Carubv10010267m.g Carubv10010268m.g Carubv10010274m.g Carubv10010275m.g Carubv10010280m.g Carubv10010284m.g
Carubv10010286m.g Carubv10010287m.g Carubv10010293m.g Carubv10010295m.g Carubv10010299m.g Carubv10010305m.g Carubv10010308m.g Carubv10010314m.g Carubv10010316m.g Carubv10010319m.g Carubv10010327m.g Carubv10010340m.g Carubv10010354m.g Carubv10010356m.g Carubv10010369m.g Carubv10010376m.g Carubv10010377m.g Carubv10010383m.g Carubv10010385m.g Carubv10010388m.g Carubv10010389m.g Carubv10010391m.g Carubv10010393m.g Carubv10010395m.g Carubv10010399m.g
Carubv10010401m.g Carubv10010407m.g Carubv10010408m.g Carubv10010418m.g Carubv10010429m.g Carubv10010431m.g Carubv10010432m.g Carubv10010439m.g Carubv10010454m.g Carubv10010461m.g Carubv10010465m.g Carubv10010466m.g Carubv10010467m.g Carubv10010475m.g Carubv10010483m.g Carubv10010489m.g Carubv10010513m.g Carubv10010516m.g Carubv10010530m.g Carubv10010539m.g Carubv10010556m.g Carubv10010560m.g Carubv10010567m.g Carubv10010572m.g Carubv10010574m.g
Carubv10010584m.g Carubv10010594m.g Carubv10010605m.g Carubv10010626m.g Carubv10010628m.g Carubv10010629m.g Carubv10010631m.g Carubv10010635m.g Carubv10010650m.g Carubv10010657m.g Carubv10010661m.g Carubv10010662m.g Carubv10010664m.g Carubv10010673m.g Carubv10010678m.g Carubv10010693m.g Carubv10010698m.g Carubv10010720m.g Carubv10010731m.g Carubv10010732m.g Carubv10010736m.g Carubv10010737m.g Carubv10010741m.g Carubv10010745m.g Carubv10010753m.g
Carubv10010761m.g Carubv10010784m.g Carubv10010786m.g Carubv10010798m.g Carubv10010799m.g Carubv10010805m.g Carubv10010817m.g Carubv10010826m.g Carubv10010857m.g Carubv10010858m.g Carubv10010874m.g Carubv10010875m.g Carubv10010881m.g Carubv10010882m.g Carubv10010883m.g Carubv10010909m.g Carubv10010914m.g Carubv10010928m.g Carubv10010931m.g Carubv10010940m.g Carubv10010943m.g Carubv10010944m.g Carubv10010948m.g Carubv10010962m.g Carubv10010981m.g
Carubv10010983m.g Carubv10010998m.g Carubv10011013m.g Carubv10011021m.g Carubv10011057m.g Carubv10011058m.g Carubv10011068m.g Carubv10011081m.g Carubv10011084m.g Carubv10011086m.g Carubv10011100m.g Carubv10011106m.g Carubv10011111m.g Carubv10011116m.g Carubv10011127m.g Carubv10011131m.g Carubv10011132m.g Carubv10011141m.g Carubv10011148m.g Carubv10011151m.g Carubv10011153m.g Carubv10011156m.g Carubv10011159m.g Carubv10011163m.g Carubv10011164m.g
Carubv10011166m.g Carubv10011167m.g Carubv10011176m.g Carubv10011179m.g Carubv10011180m.g Carubv10011184m.g Carubv10011188m.g Carubv10011197m.g Carubv10011198m.g Carubv10011201m.g Carubv10011204m.g Carubv10011210m.g Carubv10011223m.g Carubv10011229m.g Carubv10011237m.g Carubv10011241m.g Carubv10011252m.g Carubv10011264m.g Carubv10011273m.g Carubv10011276m.g Carubv10011278m.g Carubv10011283m.g Carubv10011287m.g Carubv10011292m.g Carubv10011293m.g
Carubv10011303m.g Carubv10011306m.g Carubv10011330m.g Carubv10011333m.g Carubv10011336m.g Carubv10011351m.g Carubv10011352m.g Carubv10011355m.g Carubv10011382m.g Carubv10011386m.g Carubv10011395m.g Carubv10011398m.g Carubv10011406m.g Carubv10011412m.g Carubv10011427m.g Carubv10011428m.g Carubv10011430m.g Carubv10011438m.g Carubv10011446m.g Carubv10011453m.g Carubv10011454m.g Carubv10011459m.g Carubv10011461m.g Carubv10011464m.g Carubv10011485m.g
Carubv10011490m.g Carubv10011499m.g Carubv10011504m.g Carubv10011517m.g Carubv10011531m.g Carubv10011538m.g Carubv10011544m.g Carubv10011552m.g Carubv10011554m.g Carubv10011557m.g Carubv10011569m.g Carubv10011575m.g Carubv10011578m.g Carubv10011579m.g Carubv10011581m.g Carubv10011585m.g Carubv10011589m.g Carubv10011594m.g Carubv10011598m.g Carubv10011616m.g Carubv10011618m.g Carubv10011619m.g Carubv10011621m.g Carubv10011622m.g Carubv10011628m.g
Carubv10011629m.g Carubv10011633m.g Carubv10011636m.g Carubv10011638m.g Carubv10011640m.g Carubv10011641m.g Carubv10011650m.g Carubv10011651m.g Carubv10011654m.g Carubv10011665m.g Carubv10011673m.g Carubv10011674m.g Carubv10011676m.g Carubv10011678m.g Carubv10011684m.g Carubv10011694m.g Carubv10011699m.g Carubv10011712m.g Carubv10011720m.g Carubv10011722m.g Carubv10011723m.g Carubv10011728m.g Carubv10011731m.g Carubv10011733m.g Carubv10011735m.g
Carubv10011736m.g Carubv10011739m.g Carubv10011740m.g Carubv10011751m.g Carubv10011758m.g Carubv10011762m.g Carubv10011765m.g Carubv10011767m.g Carubv10011768m.g Carubv10011777m.g Carubv10011778m.g Carubv10011780m.g Carubv10011787m.g Carubv10011797m.g Carubv10011801m.g Carubv10011813m.g Carubv10011820m.g Carubv10011822m.g Carubv10011825m.g Carubv10011845m.g Carubv10011863m.g Carubv10011864m.g Carubv10011868m.g Carubv10011876m.g Carubv10011879m.g
Carubv10011884m.g Carubv10011887m.g Carubv10011889m.g Carubv10011890m.g Carubv10011891m.g Carubv10011894m.g Carubv10011895m.g Carubv10011909m.g Carubv10011912m.g Carubv10011914m.g Carubv10011915m.g Carubv10011917m.g Carubv10011920m.g Carubv10011921m.g Carubv10011924m.g Carubv10011929m.g Carubv10011937m.g Carubv10011938m.g Carubv10011944m.g Carubv10011945m.g Carubv10011950m.g Carubv10011957m.g Carubv10011958m.g Carubv10011959m.g Carubv10011964m.g
Carubv10011967m.g Carubv10011971m.g Carubv10011985m.g Carubv10011999m.g Carubv10012014m.g Carubv10012016m.g Carubv10012019m.g Carubv10012022m.g Carubv10012025m.g Carubv10012030m.g Carubv10012034m.g Carubv10012036m.g Carubv10012044m.g Carubv10012050m.g Carubv10012051m.g Carubv10012053m.g Carubv10012056m.g Carubv10012061m.g Carubv10012065m.g Carubv10012068m.g Carubv10012074m.g Carubv10012075m.g Carubv10012077m.g Carubv10012078m.g Carubv10012079m.g
Carubv10012080m.g Carubv10012097m.g Carubv10012099m.g Carubv10012101m.g Carubv10012104m.g Carubv10012107m.g Carubv10012110m.g Carubv10012116m.g Carubv10012126m.g Carubv10012127m.g Carubv10012136m.g Carubv10012141m.g Carubv10012146m.g Carubv10012148m.g Carubv10012155m.g Carubv10012176m.g Carubv10012189m.g Carubv10012199m.g Carubv10012234m.g Carubv10012244m.g Carubv10012248m.g Carubv10012266m.g Carubv10012271m.g Carubv10012273m.g Carubv10012277m.g
Carubv10012278m.g Carubv10012282m.g Carubv10012285m.g Carubv10012293m.g Carubv10012297m.g Carubv10012317m.g Carubv10012320m.g Carubv10012323m.g Carubv10012346m.g Carubv10012347m.g Carubv10012348m.g Carubv10012362m.g Carubv10012363m.g Carubv10012365m.g Carubv10012379m.g Carubv10012382m.g Carubv10012383m.g Carubv10012384m.g Carubv10012388m.g Carubv10012394m.g Carubv10012395m.g Carubv10012399m.g Carubv10012401m.g Carubv10012404m.g Carubv10012406m.g
Carubv10012423m.g Carubv10012428m.g Carubv10012439m.g Carubv10012442m.g Carubv10012446m.g Carubv10012453m.g Carubv10012466m.g Carubv10012486m.g Carubv10012490m.g Carubv10012494m.g Carubv10012500m.g Carubv10012522m.g Carubv10012523m.g Carubv10012525m.g Carubv10012531m.g Carubv10012533m.g Carubv10012544m.g Carubv10012547m.g Carubv10012559m.g Carubv10012560m.g Carubv10012570m.g Carubv10012571m.g Carubv10012574m.g Carubv10012584m.g Carubv10012587m.g
Carubv10012588m.g Carubv10012589m.g Carubv10012593m.g Carubv10012604m.g Carubv10012636m.g Carubv10012640m.g Carubv10012641m.g Carubv10012646m.g Carubv10012648m.g Carubv10012649m.g Carubv10012686m.g Carubv10012688m.g Carubv10012689m.g Carubv10012692m.g Carubv10012693m.g Carubv10012717m.g Carubv10012719m.g Carubv10012726m.g Carubv10012730m.g Carubv10012731m.g Carubv10012734m.g Carubv10012742m.g Carubv10012747m.g Carubv10012770m.g Carubv10012782m.g
Carubv10012792m.g Carubv10012793m.g Carubv10012798m.g Carubv10012803m.g Carubv10012806m.g Carubv10012811m.g Carubv10012817m.g Carubv10012824m.g Carubv10012826m.g Carubv10012841m.g Carubv10012848m.g Carubv10012852m.g Carubv10012853m.g Carubv10012855m.g Carubv10012872m.g Carubv10012882m.g Carubv10012887m.g Carubv10012897m.g Carubv10012900m.g Carubv10012907m.g Carubv10012912m.g Carubv10012918m.g Carubv10012919m.g Carubv10012962m.g Carubv10012975m.g
Carubv10012977m.g Carubv10012981m.g Carubv10012990m.g Carubv10012998m.g Carubv10013001m.g Carubv10013010m.g Carubv10013011m.g Carubv10013016m.g Carubv10013017m.g Carubv10013020m.g Carubv10013021m.g Carubv10013025m.g Carubv10013036m.g Carubv10013037m.g Carubv10013069m.g Carubv10013078m.g Carubv10013087m.g Carubv10013090m.g Carubv10013115m.g Carubv10013116m.g Carubv10013117m.g Carubv10013120m.g Carubv10013124m.g Carubv10013133m.g Carubv10013136m.g
Carubv10013141m.g Carubv10013156m.g Carubv10013157m.g Carubv10013161m.g Carubv10013165m.g Carubv10013170m.g Carubv10013173m.g Carubv10013175m.g Carubv10013176m.g Carubv10013177m.g Carubv10013183m.g Carubv10013190m.g Carubv10013195m.g Carubv10013216m.g Carubv10013221m.g Carubv10013235m.g Carubv10013239m.g Carubv10013242m.g Carubv10013246m.g Carubv10013248m.g Carubv10013249m.g Carubv10013252m.g Carubv10013264m.g Carubv10013268m.g Carubv10013269m.g
Carubv10013271m.g Carubv10013272m.g Carubv10013278m.g Carubv10013280m.g Carubv10013282m.g Carubv10013285m.g Carubv10013290m.g Carubv10013302m.g Carubv10013319m.g Carubv10013321m.g Carubv10013328m.g Carubv10013330m.g Carubv10013344m.g Carubv10013346m.g Carubv10013351m.g Carubv10013358m.g Carubv10013369m.g Carubv10013400m.g Carubv10013403m.g Carubv10013425m.g Carubv10013428m.g Carubv10013433m.g Carubv10013435m.g Carubv10013443m.g Carubv10013457m.g
Carubv10013458m.g Carubv10013460m.g Carubv10013463m.g Carubv10013474m.g Carubv10013477m.g Carubv10013479m.g Carubv10013487m.g Carubv10013488m.g Carubv10013490m.g Carubv10013499m.g Carubv10013503m.g Carubv10013506m.g Carubv10013513m.g Carubv10013514m.g Carubv10013529m.g Carubv10013530m.g Carubv10013531m.g Carubv10013538m.g Carubv10013539m.g Carubv10013551m.g Carubv10013554m.g Carubv10013555m.g Carubv10013556m.g Carubv10013565m.g Carubv10013575m.g
Carubv10013584m.g Carubv10013598m.g Carubv10013600m.g Carubv10013604m.g Carubv10013614m.g Carubv10013616m.g Carubv10013618m.g Carubv10013628m.g Carubv10013633m.g Carubv10013646m.g Carubv10013682m.g Carubv10013686m.g Carubv10013695m.g Carubv10013698m.g Carubv10013701m.g Carubv10013713m.g Carubv10013730m.g Carubv10013731m.g Carubv10013737m.g Carubv10013738m.g Carubv10013741m.g Carubv10013742m.g Carubv10013743m.g Carubv10013751m.g Carubv10013766m.g
Carubv10013768m.g Carubv10013769m.g Carubv10013770m.g Carubv10013782m.g Carubv10013784m.g Carubv10013786m.g Carubv10013788m.g Carubv10013797m.g Carubv10013803m.g Carubv10013811m.g Carubv10013819m.g Carubv10013822m.g Carubv10013823m.g Carubv10013824m.g Carubv10013828m.g Carubv10013834m.g Carubv10013840m.g Carubv10013855m.g Carubv10013873m.g Carubv10013880m.g Carubv10013908m.g Carubv10013933m.g Carubv10013944m.g Carubv10013948m.g Carubv10013955m.g
Carubv10013959m.g Carubv10013971m.g Carubv10013975m.g Carubv10013977m.g Carubv10013982m.g Carubv10013998m.g Carubv10014001m.g Carubv10014004m.g Carubv10014014m.g Carubv10014030m.g Carubv10014033m.g Carubv10014050m.g Carubv10014054m.g Carubv10014056m.g Carubv10014070m.g Carubv10014098m.g Carubv10014100m.g Carubv10014104m.g Carubv10014105m.g Carubv10014121m.g Carubv10014124m.g Carubv10014130m.g Carubv10014143m.g Carubv10014152m.g Carubv10014164m.g
Carubv10014165m.g Carubv10014182m.g Carubv10014186m.g Carubv10014190m.g Carubv10014222m.g Carubv10014225m.g Carubv10014234m.g Carubv10014252m.g Carubv10014270m.g Carubv10014278m.g Carubv10014285m.g Carubv10014307m.g Carubv10014312m.g Carubv10014314m.g Carubv10014328m.g Carubv10014338m.g Carubv10014341m.g Carubv10014346m.g Carubv10014355m.g Carubv10014374m.g Carubv10014377m.g Carubv10014380m.g Carubv10014382m.g Carubv10014402m.g Carubv10014406m.g
Carubv10014411m.g Carubv10014415m.g Carubv10014419m.g Carubv10014429m.g Carubv10014435m.g Carubv10014445m.g Carubv10014457m.g Carubv10014475m.g Carubv10014476m.g Carubv10014484m.g Carubv10014490m.g Carubv10014493m.g Carubv10014499m.g Carubv10014513m.g Carubv10014515m.g Carubv10014516m.g Carubv10014520m.g Carubv10014522m.g Carubv10014528m.g Carubv10014534m.g Carubv10014536m.g Carubv10014557m.g Carubv10014561m.g Carubv10014564m.g Carubv10014566m.g
Carubv10014578m.g Carubv10014580m.g Carubv10014587m.g Carubv10014603m.g Carubv10014610m.g Carubv10014619m.g Carubv10014622m.g Carubv10014631m.g Carubv10014643m.g Carubv10014647m.g Carubv10014656m.g Carubv10014659m.g Carubv10014662m.g Carubv10014670m.g Carubv10014672m.g Carubv10014673m.g Carubv10014690m.g Carubv10014691m.g Carubv10014699m.g Carubv10014704m.g Carubv10014706m.g Carubv10014708m.g Carubv10014716m.g Carubv10014734m.g Carubv10014738m.g
Carubv10014739m.g Carubv10014742m.g Carubv10014743m.g Carubv10014746m.g Carubv10014754m.g Carubv10014767m.g Carubv10014769m.g Carubv10014783m.g Carubv10014790m.g Carubv10014795m.g Carubv10014823m.g Carubv10014824m.g Carubv10014827m.g Carubv10014828m.g Carubv10014833m.g Carubv10014835m.g Carubv10014843m.g Carubv10014846m.g Carubv10014849m.g Carubv10014879m.g Carubv10014886m.g Carubv10014931m.g Carubv10014941m.g Carubv10014944m.g Carubv10014960m.g
Carubv10014969m.g Carubv10014973m.g Carubv10014977m.g Carubv10014992m.g Carubv10014994m.g Carubv10015000m.g Carubv10015009m.g Carubv10015015m.g Carubv10015026m.g Carubv10015028m.g Carubv10015029m.g Carubv10015038m.g Carubv10015050m.g Carubv10015078m.g Carubv10015084m.g Carubv10015087m.g Carubv10015088m.g Carubv10015098m.g Carubv10015105m.g Carubv10015107m.g Carubv10015113m.g Carubv10015115m.g Carubv10015119m.g Carubv10015126m.g Carubv10015138m.g
Carubv10015142m.g Carubv10015143m.g Carubv10015144m.g Carubv10015168m.g Carubv10015170m.g Carubv10015181m.g Carubv10015197m.g Carubv10015198m.g Carubv10015199m.g Carubv10015202m.g Carubv10015225m.g Carubv10015229m.g Carubv10015247m.g Carubv10015256m.g Carubv10015267m.g Carubv10015270m.g Carubv10015274m.g Carubv10015279m.g Carubv10015280m.g Carubv10015282m.g Carubv10015283m.g Carubv10015287m.g Carubv10015288m.g Carubv10015289m.g Carubv10015293m.g
Carubv10015303m.g Carubv10015304m.g Carubv10015308m.g Carubv10015314m.g Carubv10015322m.g Carubv10015327m.g Carubv10015332m.g Carubv10015354m.g Carubv10015359m.g Carubv10015363m.g Carubv10015368m.g Carubv10015374m.g Carubv10015387m.g Carubv10015391m.g Carubv10015392m.g Carubv10015393m.g Carubv10015397m.g Carubv10015412m.g Carubv10015425m.g Carubv10015429m.g Carubv10015430m.g Carubv10015434m.g Carubv10015435m.g Carubv10015437m.g Carubv10015443m.g
Carubv10015444m.g Carubv10015445m.g Carubv10015450m.g Carubv10015452m.g Carubv10015458m.g Carubv10015461m.g Carubv10015466m.g Carubv10015480m.g Carubv10015483m.g Carubv10015485m.g Carubv10015493m.g Carubv10015497m.g Carubv10015501m.g Carubv10015508m.g Carubv10015511m.g Carubv10015514m.g Carubv10015518m.g Carubv10015522m.g Carubv10015525m.g Carubv10015536m.g Carubv10015537m.g Carubv10015540m.g Carubv10015544m.g Carubv10015548m.g Carubv10015558m.g
Carubv10015563m.g Carubv10015564m.g Carubv10015565m.g Carubv10015577m.g Carubv10015584m.g Carubv10015588m.g Carubv10015592m.g Carubv10015602m.g Carubv10015605m.g Carubv10015628m.g Carubv10015635m.g Carubv10015651m.g Carubv10015653m.g Carubv10015658m.g Carubv10015668m.g Carubv10015672m.g Carubv10015674m.g Carubv10015690m.g Carubv10015695m.g Carubv10015703m.g Carubv10015704m.g Carubv10015710m.g Carubv10015711m.g Carubv10015716m.g Carubv10015721m.g
Carubv10015730m.g Carubv10015736m.g Carubv10015737m.g Carubv10015740m.g Carubv10015763m.g Carubv10015770m.g Carubv10015782m.g Carubv10015783m.g Carubv10015786m.g Carubv10015789m.g Carubv10015791m.g Carubv10015796m.g Carubv10015799m.g Carubv10015801m.g Carubv10015805m.g Carubv10015809m.g Carubv10015816m.g Carubv10015818m.g Carubv10015820m.g Carubv10015822m.g Carubv10015833m.g Carubv10015834m.g Carubv10015836m.g Carubv10015843m.g Carubv10015844m.g
Carubv10015852m.g Carubv10015853m.g Carubv10015864m.g Carubv10015865m.g Carubv10015866m.g Carubv10015867m.g Carubv10015868m.g Carubv10015878m.g Carubv10015879m.g Carubv10015886m.g Carubv10015894m.g Carubv10015903m.g Carubv10015905m.g Carubv10015912m.g Carubv10015914m.g Carubv10015922m.g Carubv10015926m.g Carubv10015933m.g Carubv10015956m.g Carubv10015957m.g Carubv10015962m.g Carubv10015968m.g Carubv10015981m.g Carubv10015982m.g Carubv10015984m.g
Carubv10015986m.g Carubv10015987m.g Carubv10015990m.g Carubv10015993m.g Carubv10015994m.g Carubv10015998m.g Carubv10016003m.g Carubv10016015m.g Carubv10016019m.g Carubv10016020m.g Carubv10016021m.g Carubv10016026m.g Carubv10016030m.g Carubv10016031m.g Carubv10016033m.g Carubv10016047m.g Carubv10016068m.g Carubv10016087m.g Carubv10016096m.g Carubv10016109m.g Carubv10016111m.g Carubv10016136m.g Carubv10016146m.g Carubv10016165m.g Carubv10016168m.g
Carubv10016169m.g Carubv10016170m.g Carubv10016176m.g Carubv10016179m.g Carubv10016183m.g Carubv10016199m.g Carubv10016204m.g Carubv10016214m.g Carubv10016222m.g Carubv10016223m.g Carubv10016233m.g Carubv10016242m.g Carubv10016254m.g Carubv10016265m.g Carubv10016278m.g Carubv10016282m.g Carubv10016289m.g Carubv10016291m.g Carubv10016292m.g Carubv10016296m.g Carubv10016304m.g Carubv10016307m.g Carubv10016309m.g Carubv10016310m.g Carubv10016313m.g
Carubv10016315m.g Carubv10016323m.g Carubv10016325m.g Carubv10016326m.g Carubv10016334m.g Carubv10016338m.g Carubv10016342m.g Carubv10016346m.g Carubv10016356m.g Carubv10016357m.g Carubv10016366m.g Carubv10016396m.g Carubv10016397m.g Carubv10016399m.g Carubv10016400m.g Carubv10016403m.g Carubv10016404m.g Carubv10016408m.g Carubv10016413m.g Carubv10016415m.g Carubv10016429m.g Carubv10016437m.g Carubv10016440m.g Carubv10016443m.g Carubv10016445m.g
Carubv10016456m.g Carubv10016457m.g Carubv10016466m.g Carubv10016472m.g Carubv10016476m.g Carubv10016478m.g Carubv10016482m.g Carubv10016498m.g Carubv10016501m.g Carubv10016511m.g Carubv10016514m.g Carubv10016517m.g Carubv10016525m.g Carubv10016527m.g Carubv10016537m.g Carubv10016550m.g Carubv10016562m.g Carubv10016572m.g Carubv10016579m.g Carubv10016583m.g Carubv10016586m.g Carubv10016589m.g Carubv10016601m.g Carubv10016603m.g Carubv10016607m.g
Carubv10016609m.g Carubv10016611m.g Carubv10016612m.g Carubv10016613m.g Carubv10016624m.g Carubv10016625m.g Carubv10016647m.g Carubv10016661m.g Carubv10016665m.g Carubv10016673m.g Carubv10016675m.g Carubv10016688m.g Carubv10016691m.g Carubv10016702m.g Carubv10016707m.g Carubv10016717m.g Carubv10016740m.g Carubv10016741m.g Carubv10016750m.g Carubv10016767m.g Carubv10016784m.g Carubv10016793m.g Carubv10016796m.g Carubv10016805m.g Carubv10016818m.g
Carubv10016819m.g Carubv10016823m.g Carubv10016827m.g Carubv10016831m.g Carubv10016835m.g Carubv10016841m.g Carubv10016844m.g Carubv10016848m.g Carubv10016854m.g Carubv10016857m.g Carubv10016861m.g Carubv10016862m.g Carubv10016882m.g Carubv10016886m.g Carubv10016891m.g Carubv10016892m.g Carubv10016912m.g Carubv10016918m.g Carubv10016929m.g Carubv10016930m.g Carubv10016935m.g Carubv10016947m.g Carubv10016950m.g Carubv10016952m.g Carubv10016955m.g
Carubv10016960m.g Carubv10016964m.g Carubv10016965m.g Carubv10016969m.g Carubv10016973m.g Carubv10016976m.g Carubv10016977m.g Carubv10016982m.g Carubv10016984m.g Carubv10016992m.g Carubv10016993m.g Carubv10016999m.g Carubv10017001m.g Carubv10017004m.g Carubv10017005m.g Carubv10017022m.g Carubv10017032m.g Carubv10017033m.g Carubv10017034m.g Carubv10017044m.g Carubv10017046m.g Carubv10017049m.g Carubv10017058m.g Carubv10017059m.g Carubv10017072m.g
Carubv10017078m.g Carubv10017089m.g Carubv10017092m.g Carubv10017104m.g Carubv10017108m.g Carubv10017109m.g Carubv10017111m.g Carubv10017119m.g Carubv10017122m.g Carubv10017132m.g Carubv10017141m.g Carubv10017142m.g Carubv10017145m.g Carubv10017146m.g Carubv10017148m.g Carubv10017152m.g Carubv10017160m.g Carubv10017162m.g Carubv10017163m.g Carubv10017167m.g Carubv10017187m.g Carubv10017190m.g Carubv10017191m.g Carubv10017192m.g Carubv10017195m.g
Carubv10017197m.g Carubv10017214m.g Carubv10017215m.g Carubv10017216m.g Carubv10017222m.g Carubv10017226m.g Carubv10017233m.g Carubv10017244m.g Carubv10017257m.g Carubv10017261m.g Carubv10017266m.g Carubv10017287m.g Carubv10017302m.g Carubv10017305m.g Carubv10017314m.g Carubv10017320m.g Carubv10017329m.g Carubv10017331m.g Carubv10017335m.g Carubv10017345m.g Carubv10017350m.g Carubv10017361m.g Carubv10017362m.g Carubv10017364m.g Carubv10017367m.g
Carubv10017371m.g Carubv10017375m.g Carubv10017390m.g Carubv10017395m.g Carubv10017403m.g Carubv10017414m.g Carubv10017416m.g Carubv10017417m.g Carubv10017425m.g Carubv10017440m.g Carubv10017441m.g Carubv10017442m.g Carubv10017445m.g Carubv10017468m.g Carubv10017489m.g Carubv10017490m.g Carubv10017498m.g Carubv10017500m.g Carubv10017506m.g Carubv10017507m.g Carubv10017514m.g Carubv10017516m.g Carubv10017519m.g Carubv10017520m.g Carubv10017530m.g
Carubv10017531m.g Carubv10017538m.g Carubv10017545m.g Carubv10017564m.g Carubv10017565m.g Carubv10017566m.g Carubv10017571m.g Carubv10017575m.g Carubv10017578m.g Carubv10017579m.g Carubv10017582m.g Carubv10017584m.g Carubv10017586m.g Carubv10017593m.g Carubv10017602m.g Carubv10017603m.g Carubv10017612m.g Carubv10017616m.g Carubv10017619m.g Carubv10017622m.g Carubv10017624m.g Carubv10017644m.g Carubv10017657m.g Carubv10017660m.g Carubv10017661m.g
Carubv10017664m.g Carubv10017673m.g Carubv10017680m.g Carubv10017682m.g Carubv10017696m.g Carubv10017700m.g Carubv10017702m.g Carubv10017704m.g Carubv10017710m.g Carubv10017713m.g Carubv10017717m.g Carubv10017718m.g Carubv10017728m.g Carubv10017732m.g Carubv10017740m.g Carubv10017741m.g Carubv10017742m.g Carubv10017745m.g Carubv10017753m.g Carubv10017771m.g Carubv10017773m.g Carubv10017774m.g Carubv10017776m.g Carubv10017777m.g Carubv10017784m.g
Carubv10017787m.g Carubv10017796m.g Carubv10017800m.g Carubv10017805m.g Carubv10017806m.g Carubv10017813m.g Carubv10017814m.g Carubv10017817m.g Carubv10017827m.g Carubv10017838m.g Carubv10017843m.g Carubv10017852m.g Carubv10017860m.g Carubv10017872m.g Carubv10017873m.g Carubv10017875m.g Carubv10017885m.g Carubv10017886m.g Carubv10017892m.g Carubv10017893m.g Carubv10017894m.g Carubv10017896m.g Carubv10017908m.g Carubv10017912m.g Carubv10017922m.g
Carubv10017931m.g Carubv10017938m.g Carubv10017941m.g Carubv10017943m.g Carubv10017951m.g Carubv10017954m.g Carubv10017955m.g Carubv10017963m.g Carubv10017977m.g Carubv10017979m.g Carubv10017986m.g Carubv10017996m.g Carubv10017997m.g Carubv10018014m.g Carubv10018021m.g Carubv10018022m.g Carubv10018027m.g Carubv10018030m.g Carubv10018037m.g Carubv10018041m.g Carubv10018043m.g Carubv10018045m.g Carubv10018067m.g Carubv10018069m.g Carubv10018075m.g
Carubv10018078m.g Carubv10018082m.g Carubv10018090m.g Carubv10018091m.g Carubv10018103m.g Carubv10018111m.g Carubv10018117m.g Carubv10018118m.g Carubv10018125m.g Carubv10018129m.g Carubv10018138m.g Carubv10018153m.g Carubv10018154m.g Carubv10018158m.g Carubv10018163m.g Carubv10018173m.g Carubv10018174m.g Carubv10018175m.g Carubv10018178m.g Carubv10018181m.g Carubv10018185m.g Carubv10018187m.g Carubv10018193m.g Carubv10018196m.g Carubv10018206m.g
Carubv10018211m.g Carubv10018225m.g Carubv10018246m.g Carubv10018247m.g Carubv10018248m.g Carubv10018256m.g Carubv10018258m.g Carubv10018263m.g Carubv10018273m.g Carubv10018280m.g Carubv10018284m.g Carubv10018285m.g Carubv10018289m.g Carubv10018306m.g Carubv10018307m.g Carubv10018308m.g Carubv10018318m.g Carubv10018322m.g Carubv10018325m.g Carubv10018329m.g Carubv10018331m.g Carubv10018332m.g Carubv10018337m.g Carubv10018342m.g Carubv10018350m.g
Carubv10018355m.g Carubv10018369m.g Carubv10018373m.g Carubv10018382m.g Carubv10018386m.g Carubv10018388m.g Carubv10018393m.g Carubv10018394m.g Carubv10018399m.g Carubv10018404m.g Carubv10018405m.g Carubv10018408m.g Carubv10018416m.g Carubv10018425m.g Carubv10018429m.g Carubv10018432m.g Carubv10018434m.g Carubv10018438m.g Carubv10018440m.g Carubv10018443m.g Carubv10018455m.g Carubv10018457m.g Carubv10018474m.g Carubv10018478m.g Carubv10018480m.g
Carubv10018483m.g Carubv10018490m.g Carubv10018503m.g Carubv10018505m.g Carubv10018509m.g Carubv10018511m.g Carubv10018513m.g Carubv10018514m.g Carubv10018520m.g Carubv10018538m.g Carubv10018546m.g Carubv10018550m.g Carubv10018551m.g Carubv10018552m.g Carubv10018558m.g Carubv10018567m.g Carubv10018580m.g Carubv10018583m.g Carubv10018587m.g Carubv10018597m.g Carubv10018604m.g Carubv10018611m.g Carubv10018612m.g Carubv10018613m.g Carubv10018622m.g
Carubv10018638m.g Carubv10018640m.g Carubv10018654m.g Carubv10018664m.g Carubv10018670m.g Carubv10018679m.g Carubv10018681m.g Carubv10018683m.g Carubv10018690m.g Carubv10018694m.g Carubv10018695m.g Carubv10018699m.g Carubv10018700m.g Carubv10018710m.g Carubv10018711m.g Carubv10018714m.g Carubv10018717m.g Carubv10018736m.g Carubv10018741m.g Carubv10018744m.g Carubv10018754m.g Carubv10018761m.g Carubv10018783m.g Carubv10018791m.g Carubv10018794m.g
Carubv10018798m.g Carubv10018800m.g Carubv10018805m.g Carubv10018806m.g Carubv10018814m.g Carubv10018826m.g Carubv10018828m.g Carubv10018833m.g Carubv10018835m.g Carubv10018839m.g Carubv10018850m.g Carubv10018851m.g Carubv10018854m.g Carubv10018856m.g Carubv10018857m.g Carubv10018866m.g Carubv10018874m.g Carubv10018875m.g Carubv10018882m.g Carubv10018889m.g Carubv10018892m.g Carubv10018894m.g Carubv10018935m.g Carubv10018938m.g Carubv10018942m.g
Carubv10018946m.g Carubv10018948m.g Carubv10018954m.g Carubv10018963m.g Carubv10018982m.g Carubv10018988m.g Carubv10018989m.g Carubv10018998m.g Carubv10019002m.g Carubv10019004m.g Carubv10019009m.g Carubv10019011m.g Carubv10019013m.g Carubv10019019m.g Carubv10019020m.g Carubv10019035m.g Carubv10019047m.g Carubv10019048m.g Carubv10019052m.g Carubv10019056m.g Carubv10019058m.g Carubv10019067m.g Carubv10019080m.g Carubv10019091m.g Carubv10019093m.g
Carubv10019097m.g Carubv10019100m.g Carubv10019104m.g Carubv10019106m.g Carubv10019110m.g Carubv10019114m.g Carubv10019115m.g Carubv10019117m.g Carubv10019134m.g Carubv10019138m.g Carubv10019139m.g Carubv10019148m.g Carubv10019152m.g Carubv10019162m.g Carubv10019165m.g Carubv10019166m.g Carubv10019169m.g Carubv10019170m.g Carubv10019171m.g Carubv10019178m.g Carubv10019182m.g Carubv10019188m.g Carubv10019191m.g Carubv10019196m.g Carubv10019205m.g
Carubv10019206m.g Carubv10019215m.g Carubv10019218m.g Carubv10019224m.g Carubv10019231m.g Carubv10019235m.g Carubv10019237m.g Carubv10019240m.g Carubv10019243m.g Carubv10019251m.g Carubv10019265m.g Carubv10019269m.g Carubv10019272m.g Carubv10019273m.g Carubv10019281m.g Carubv10019286m.g Carubv10019301m.g Carubv10019305m.g Carubv10019307m.g Carubv10019314m.g Carubv10019318m.g Carubv10019320m.g Carubv10019323m.g Carubv10019330m.g Carubv10019333m.g
